Haecon_GEMv03 (haecon-GEM): Propanoate metabolism
Organism: Haemonchus contortus
25 reactions and 28 genes.

1. Propanoate:CoA ligase (AMP-forming) (MAR00153), EC 6.2.1.17, 6.2.1.1, 3.1.2.2
   ATP + CoA + propanoate -> AMP + PPi + propanoyl-CoA  (cytosol)
   Genes: V3C99_001327
   Evidence: PMID 11013297, 10843999, 11150295, 1924964, 2009071, 7341659

2. Propionyladenylate:CoA propionyltransferase (MAR04331), EC 6.2.1.17, 6.2.1.1
   AMP + H+ + propanoyl-CoA <-> CoA + propinol adenylate  (cytosol)
   Genes: V3C99_001327
   Evidence: PMID 10843999, 1924964, 2009071, 2884217, 7341659

3. propanoyl-CoA:oxaloacetate C-propanoyltransferase (thioester-hydrolysing, 1-carboxyethyl-forming) (MAR08078)
   H2O + OAA + propanoyl-CoA -> 2-methylcitrate + CoA + H+  (cytosol)

4. Propanoate:CoA ligase (AMP-forming) (MAR03797), EC 6.2.1.17
   ATP + CoA + propanoate -> AMP + PPi + propanoyl-CoA  (mitochondria)
   Genes: V3C99_001327
   Evidence: PMID 10843999, 11150295, 1924964, 2009071, 7341659

5. MAR03212, EC 1.3.99.3, 1.3.8.7
   FAD + propanoyl-CoA -> acrylyl-CoA + FADH2  (mitochondria)
   Genes: V3C99_011767 or V3C99_014903 or V3C99_014905 or V3C99_014992
   Evidence: PMID 10502673, 3597357, 4062874

6. Formation of 2-Methyl-3-Oxo-Valeryl Coa (MAR11486), EC 2.3.1.9
   2 propanoyl-CoA <-> CoA + 2-Methyl-3-Oxo-Valeryl Coenzyme A  (mitochondria)
   Genes: V3C99_011432

7. Formation of 2-Methyl-3-Oxo-Valerate (MAR11487)
   H2O + 2-Methyl-3-Oxo-Valeryl Coenzyme A -> CoA + H+ + 2-Methyl-3-Oxo-Valerate  (mitochondria)

8. malonyl-CoA carboxy-lyase (acetyl-CoA-forming) (MAR04105), EC 4.1.1.9
   H+ + malonyl-CoA -> acetyl-CoA + CO2  (cytosol)
   Genes: V3C99_005741
   Evidence: PMID 101148, 10455107, 15003260, 4180063, 4731972, 5578610, 9869665

9. malonyl-CoA carboxy-lyase (acetyl-CoA-forming) (MAR04106), EC 4.1.1.9
   H+ + malonyl-CoA -> acetyl-CoA + CO2  (mitochondria)
   Genes: V3C99_005741
   Evidence: PMID 101148, 10455107, 15003260, 4180063, 4731972, 5578610, 9869665

10. malonyl-CoA carboxy-lyase (acetyl-CoA-forming) (MAR04107), EC 4.1.1.9
   H+ + malonyl-CoA -> acetyl-CoA + CO2  (peroxisome)
   Genes: V3C99_005741
   Evidence: PMID 101148, 10455107, 15003260, 4180063, 4731972, 5578610, 9869665

11. ATP:propanoate adenylyltransferase (MAR04459), EC 6.2.1.1, 6.2.1.17
   ATP + H+ + propanoate -> PPi + propinol adenylate  (cytosol)
   Genes: V3C99_001327
   Evidence: PMID 10843999, 1924964, 2009071, 2884217, 7341659

12. ATP:propanoate adenylyltransferase (MAR04460), EC 6.2.1.1, 6.2.1.17
   ATP + H+ + propanoate -> PPi + propinol adenylate  (mitochondria)
   Genes: V3C99_001327
   Evidence: PMID 10843999, 1924964, 2009071, 2884217, 7341659

13. Acetoacetate carboxy-lyase (acetone-forming) (MAR04464), EC 4.1.1.4
   acetoacetate + H+ -> acetone + CO2  (mitochondria)
   Evidence: PMID 4076528, 4624981, 963888

14. MAR04741, EC 3.1.2.4
   3-hydroxypropionyl-CoA + H2O -> CoA + H+ + hydracrylate  (mitochondria)
   Genes: V3C99_000787
   Evidence: PMID 10989434, 8188708, 8824301

15. 3-hydroxypropanoate:NAD+ oxidoreductase (MAR04497), EC 1.1.1.59
   hydracrylate + NAD+ -> 3-oxopropanoate + H+ + NADH  (mitochondria)
   Genes: V3C99_011012
   Evidence: PMID 13672942

16. 3-Oxopropanoate:NAD+ oxidoreductase (decarboxylating, CoA-acetylating) (MAR04282), EC 1.2.1.18, 1.2.1.27
   3-oxopropanoate + CoA + NAD+ -> acetyl-CoA + CO2 + NADH  (mitochondria)
   Genes: V3C99_011242
   Evidence: PMID 10989432, 1527093, 2768248, 4285894

17. 3-oxopropionyl-CoA:NAD+ oxidoreductase (MAR09803)
   2 H+ + malonyl-CoA + NADPH <-> H2O + NADP+ + 3-oxopropionyl-CoA  (mitochondria)

18. 3-hydroxypropionyl-CoA:NADP+ oxidoreductase (MAR09804), EC 1.1.1.-
   3-hydroxypropionyl-CoA + NADP+ <-> H+ + NADPH + 3-oxopropionyl-CoA  (mitochondria)
   Genes: V3C99_000626 or V3C99_003719 or V3C99_003720 or V3C99_006736 or V3C99_007365 or V3C99_007366 or V3C99_007367 or V3C99_007720 or V3C99_007878 or V3C99_010602 or V3C99_013074 or V3C99_015227 or V3C99_015458 or V3C99_015840 or V3C99_019223

19. 3-Hydroxypropionate Dehydrogenase (MAR00044), EC 1.1.1.59
   NAD+ + hydracrylate <-> H+ + NADH + 3-oxopropanoate  (cytosol)
   Evidence: PMID 4507604

20. Acetate Coenzyme A Ligase (ADP-Forming) (MAR11394), EC 6.2.1.13
   ATP + CoA + propanoate -> ADP + Pi + propanoyl-CoA  (cytosol)
   Genes: V3C99_001327
   Evidence: PMID 10843999

21. 2-Methylisocitrate Dehydratase (MAR11429), EC 4.2.1.99
   H2O + (Z)-But-2-Ene-1,2,3-Tricarboxylate <-> (2S,3R)-3-Hydroxybutane-1,2,3-Tricarboxylate  (cytosol)
   Evidence: PMID 7675781, 856801

22. Formation of 2-Methyl-3-Hydroxy-Valerate (MAR11489)
   H+ + NADH + 2-Methyl-3-Oxo-Valerate <-> NAD+ + 2-Methyl-3-Hydroxy-Valerate  (cytosol)

23. MAR03800, EC 1.2.4.4
   2-oxobutyrate + H+ + thiamin-PP -> CO2 + 2-(1-hydroxypropyl)thiamine diphosphate  (mitochondria)
   Genes: V3C99_000751 and V3C99_003430
   Evidence: PMID 2649080, 283398, 3718468, 9381974

24. MAR20177, EC 1.2.4.4
   lipoamide + 2-(1-hydroxypropyl)thiamine diphosphate -> thiamin-PP + S-propanoyldihydrolipoamide  (mitochondria)
   Genes: V3C99_000751 and V3C99_003430 and V3C99_012238
   Evidence: PMID 29752936

25. MAR20178, EC 1.2.4.4
   CoA + S-propanoyldihydrolipoamide -> dihydrolipoamide + propanoyl-CoA  (mitochondria)
   Genes: V3C99_012238
   Evidence: PMID 3718468

Genes: V3C99_001327, V3C99_011767, V3C99_014903, V3C99_014905, V3C99_014992, V3C99_000751, V3C99_003430, V3C99_005741, V3C99_011242, V3C99_011012, V3C99_000787, V3C99_000626, V3C99_003719, V3C99_003720, V3C99_006736, V3C99_007365, V3C99_007366, V3C99_007367, V3C99_007720, V3C99_007878, V3C99_010602, V3C99_013074, V3C99_015227, V3C99_015458, V3C99_015840, V3C99_019223, V3C99_011432, V3C99_012238